A KEGG organism pathway
Organism: Bombiscardovia nodaiensis (Prokaryotes > Bacteria > Actinomycetota > Bombiscardovia)
Projected from a reference pathway through KEGG orthologs, so not all of it need apply to this organism.
Only part of this genome's gene assignments is listed here.

## Reaction sequence 1
Step 1: D-Fructose 6-phosphate => D-Glucosamine 6-phosphate. L-Glutamine + D-Fructose 6-phosphate <=> L-Glutamate + D-Glucosamine 6-phosphate (R00768, EC 2.6.1.16). Catalysed by glutamine---fructose-6-phosphate transaminase (isomerizing): glmS (KIM372_05640).
Step 2: D-Glucosamine 6-phosphate <=> alpha-D-Glucosamine 1-phosphate. alpha-D-Glucosamine 1-phosphate <=> D-Glucosamine 6-phosphate (R02060, EC 5.4.2.10). Catalysed by phosphoglucosamine mutase: mrsA (KIM372_12880).
Step 3: alpha-D-Glucosamine 1-phosphate => N-Acetyl-alpha-D-glucosamine 1-phosphate. Acetyl-CoA + alpha-D-Glucosamine 1-phosphate <=> CoA + N-Acetyl-alpha-D-glucosamine 1-phosphate (R05332, EC 2.3.1.157). Catalysed by bifunctional UDP-N-acetylglucosamine pyrophosphorylase / glucosamine-1-phosphate N-acetyltransferase: glmU (KIM372_10100).
Step 4: N-Acetyl-alpha-D-glucosamine 1-phosphate => UDP-N-acetyl-alpha-D-glucosamine. UTP + N-Acetyl-alpha-D-glucosamine 1-phosphate <=> Diphosphate + UDP-N-acetyl-alpha-D-glucosamine (R00416, EC 2.7.7.23). Catalysed by bifunctional UDP-N-acetylglucosamine pyrophosphorylase / glucosamine-1-phosphate N-acetyltransferase: glmU.
Step 5: UDP-N-acetyl-alpha-D-glucosamine => UDP-N-acetyl-3-(1-carboxyvinyl)-D-glucosamine. Phosphoenolpyruvate + UDP-N-acetyl-alpha-D-glucosamine <=> UDP-N-acetyl-3-(1-carboxyvinyl)-D-glucosamine + Orthophosphate (R00660, EC 2.5.1.7). Catalysed by UDP-N-acetylglucosamine 1-carboxyvinyltransferase: murA (KIM372_14790).
Step 6: UDP-N-acetyl-3-(1-carboxyvinyl)-D-glucosamine => UDP-N-acetylmuramate. UDP-N-acetylmuramate + NAD+ <=> UDP-N-acetyl-3-(1-carboxyvinyl)-D-glucosamine + NADH + H+ (R03191, EC 1.3.1.98). Catalysed by UDP-N-acetylmuramate dehydrogenase: murB (KIM372_03170). Alternatively: UDP-N-acetylmuramate + NADP+ <=> UDP-N-acetyl-3-(1-carboxyvinyl)-D-glucosamine + NADPH + H+ (R03192, EC 1.3.1.98). Catalysed by UDP-N-acetylmuramate dehydrogenase: murB.

## Reaction sequence 2
Step 1: alpha-D-Glucose => alpha-D-Glucose 6-phosphate. ATP + alpha-D-Glucose <=> ADP + alpha-D-Glucose 6-phosphate (R01786, EC 2.7.1.2). Catalysed by glucokinase: KIM372_01260. Alternatively: Polyphosphate + alpha-D-Glucose <=> Polyphosphate + alpha-D-Glucose 6-phosphate (R02189, EC 2.7.1.63). Catalysed by polyphosphate glucokinase: ppgK (KIM372_06940).
Step 2: alpha-D-Glucose 6-phosphate <=> D-Glucose 1-phosphate. D-Glucose 1-phosphate <=> alpha-D-Glucose 6-phosphate (R00959, EC 5.4.2.2). Catalysed by phosphoglucomutase: pgm (KIM372_04040).
Step 3: D-Glucose 1-phosphate <=> UDP-glucose. UTP + D-Glucose 1-phosphate <=> Diphosphate + UDP-glucose (R00289, EC 2.7.7.9). Catalysed by UTP--glucose-1-phosphate uridylyltransferase: ugpA (KIM372_09280).

## Reaction sequence 3
Step 1: alpha-D-Galactose => alpha-D-Galactose 1-phosphate. ATP + alpha-D-Galactose <=> ADP + alpha-D-Galactose 1-phosphate (R01092, EC 2.7.1.6). Catalysed by galactokinase: galK (KIM372_13330).
Step 2: alpha-D-Galactose 1-phosphate <=> UDP-alpha-D-galactose. UDP-glucose + alpha-D-Galactose 1-phosphate <=> D-Glucose 1-phosphate + UDP-alpha-D-galactose (R00955, EC 2.7.7.12). Catalysed by UDPglucose--hexose-1-phosphate uridylyltransferase: galT1 (KIM372_13340).

## Reaction sequence 4
Step 1: UDP-glucose <=> UDP-alpha-D-galactose (R00291, EC 5.1.3.2). Catalysed by UDP-glucose 4-epimerase: galE2 (KIM372_04870).
Step 2: UDP-alpha-D-galactose <=> UDP-alpha-D-galactofuranose (R00505, EC 5.4.99.9). Catalysed by UDP-galactopyranose mutase: gif (KIM372_16650).

## Reaction sequence 5 (genes listed for only part of it)
Step 1: D-Fructose 6-phosphate <=> D-Mannose 6-phosphate. D-Mannose 6-phosphate <=> D-Fructose 6-phosphate (R00772, EC 5.3.1.8). Catalysed by mannose-6-phosphate isomerase: manA (KIM372_04790).
Step 2: D-Mannose 6-phosphate <=> D-Mannose 1-phosphate. Reaction R01818.
Step 3: D-Mannose 1-phosphate <=> GDP-mannose. GTP + D-Mannose 1-phosphate <=> Diphosphate + GDP-mannose (R00885, EC 2.7.7.13). Catalysed by mannose-1-phosphate guanylyltransferase: KIM372_13890.

## Further reactions
* UDP-glucose => UDP-glucuronate. UDP-glucose + H2O + 2 NAD+ <=> UDP-glucuronate + 2 NADH + 2 H+ (R00286, EC 1.1.1.22). Catalysed by UDPglucose 6-dehydrogenase: cps2K (KIM372_13050).
* D-Glucosamine 6-phosphate => D-Fructose 6-phosphate. D-Glucosamine 6-phosphate + H2O <=> D-Fructose 6-phosphate + Ammonia (R00765, EC 3.5.99.6). Catalysed by glucosamine-6-phosphate deaminase: nagB (KIM372_01250).
* N-Acetyl-D-glucosamine 6-phosphate => D-Glucosamine 6-phosphate. N-Acetyl-D-glucosamine 6-phosphate + H2O <=> D-Glucosamine 6-phosphate + Acetate (R02059, EC 3.5.1.25). Catalysed by N-acetylglucosamine-6-phosphate deacetylase: nagA (KIM372_01240).
* alpha-D-Glucose 6-phosphate <=> beta-D-Fructose 6-phosphate (R02740, EC 5.3.1.9). Catalysed by glucose-6-phosphate isomerase: gpi (KIM372_13870).
* alpha-D-Glucose 6-phosphate <=> D-Fructose 6-phosphate (R13199, EC 5.3.1.9). Catalysed by glucose-6-phosphate isomerase: gpi.
* UDP-L-arabinose <=> UDP-L-arabinofuranose (R09009, EC 5.4.99.9). Catalysed by UDP-galactopyranose mutase: gif.
* Arabinan => L-Arabinose. Arabinan + H2O <=> Arabinan + L-Arabinose (R01762, EC 3.2.1.55). Catalysed by alpha-L-arabinofuranosidase: abfA2 (KIM372_00640).
* D-Fructose => D-Fructose 6-phosphate. ATP + D-Fructose <=> ADP + D-Fructose 6-phosphate (R00760, EC 2.7.1.4). Catalysed by fructokinase: pfkB (KIM372_11540).

This pathway is Amino sugar and nucleotide sugar metabolism - Bombiscardovia nodaiensis.
KEGG pathway bnk00520
Class: Metabolism > Glycan biosynthesis and metabolism

## Modules complete in this genome
* UDP-Glc biosynthesis, Glc => UDP-Glc (M00549)
* UDP-Gal biosynthesis, Gal => UDP-Gal (M00554)
* UDP-GlcNAc biosynthesis, prokaryotes, Fru-6P => UDP-GlcNAc (M00909)
* UDP-MurNAc biosynthesis, Fru-6P => UDP-MurNAc (M00995)
* UDP-Galf biosynthesis, UDP-Glc => UDP-Galf (M01004)
